A KEGG organism pathway
Organism: Janthinobacterium sp. HH102 (Prokaryotes > Bacteria > Betaproteobacteria > Janthinobacterium)
Derived from the reference map by orthology, which does not show that the pathway is active here.

## Reaction sequence 1
Step 1: L-Tryptophan => IPA imine. L-Tryptophan + Oxygen <=> IPA imine + Hydrogen peroxide (R11119, EC 1.4.3.-). Catalysed by tryptophan oxidase VioA: vioA_2 (JAB4_031380).
Step 2: IPA imine => Protodeoxyviolaceinic acid. 2 IPA imine <=> Protodeoxyviolaceinic acid (R11131). Catalysed by violacein biosynthesis protein VioB: vioB (JAB4_031370).
Step 3: Protodeoxyviolaceinic acid => Protoviolaceinic acid. Protodeoxyviolaceinic acid + NADPH + Oxygen + H+ <=> Protoviolaceinic acid + NADP+ + H2O (R11134, EC 1.14.13.217). Catalysed by protodeoxyviolaceinate monooxygenase: vioD (JAB4_031350).
Step 4: Protoviolaceinic acid <=> Violaceinic acid. Protoviolaceinic acid + Oxygen + NADPH + H+ <=> Violaceinic acid + NADP+ + H2O (R11135, EC 1.14.13.224). Catalysed by violacein synthase: vioC (JAB4_031360).
Step 5: Violaceinic acid => Violacein. Violaceinic acid + Oxygen <=> Violacein + CO2 + H2O (R11136). Non-enzymatic.

## Further reactions
* Protodeoxyviolaceinic acid <=> Deoxyviolaceinic acid. Protodeoxyviolaceinic acid + Oxygen + NADPH + H+ <=> Deoxyviolaceinic acid + NADP+ + H2O (R11132, EC 1.14.13.224). Catalysed by violacein synthase: vioC.
* Protodeoxyviolaceinic acid => Protoviolaceinic acid. Protodeoxyviolaceinic acid + NADH + H+ + Oxygen <=> Protoviolaceinic acid + NAD+ + H2O (R11158, EC 1.14.13.217). Catalysed by protodeoxyviolaceinate monooxygenase: vioD.
* Protoviolaceinic acid <=> Violaceinic acid. Protoviolaceinic acid + Oxygen + NADH + H+ <=> Violaceinic acid + NAD+ + H2O (R11373, EC 1.14.13.224). Catalysed by violacein synthase: vioC.
* Protodeoxyviolaceinic acid <=> Deoxyviolaceinic acid. Protodeoxyviolaceinic acid + Oxygen + NADH + H+ <=> Deoxyviolaceinic acid + NAD+ + H2O (R11374, EC 1.14.13.224). Catalysed by violacein synthase: vioC.

## Other genes on the map
* JAB4_031340: Violacein biosynthetic enzyme VioE

This pathway is Staurosporine biosynthesis - Janthinobacterium sp. HH102.
KEGG pathway jah00404
Class: Metabolism > Biosynthesis of other secondary metabolites
